Organism: Quercus lobata. Proteins placed by automatic annotation (unreviewed entries).

Member: glycine transaminase (EC 2.6.1.4); alanine--glyoxylate transaminase (EC 2.6.1.44). Genes: LOC115982489 (A0A7N2R1R8)
  glycine + 2-oxoglutarate = glyoxylate + L-glutamate [RHEA:14089]
  glyoxylate + L-alanine = glycine + pyruvate [RHEA:24248]
Other members. Genes: QL04p007088 (A0A7N2LB65), LOC115991829 (A0A7N2LJX5), QL05p013355 (A0A7N2LNE9), QL11p047969 (A0A7N2N009)

Pathway: C4 acid pathway (photosynthesis) in Quercus lobata.
